Bacterial secretion system - Desulfomicrobium baculatum
KEGG pathway dba03070
Organism: Desulfomicrobium baculatum (Prokaryotes > Bacteria > Thermodesulfobacteriota > Desulfomicrobium)
Genes are placed on KEGG's reference pathway by orthology. The organism may not use every step.
Class: Environmental Information Processing > Membrane transport

[Genes]
- Dbac_1338: type I secretion outer membrane protein, TolC family [K12340]
- Dbac_2799: outer membrane efflux protein [K12340]
- Dbac_3435: hypothetical protein [K02457]
- Dbac_3033: type II secretion system protein E [K02454; EC 7.4.2.8]
- Dbac_0681: protein-export membrane protein SecD [K03072]
- Dbac_0682: protein-export membrane protein SecF [K03074]
- Dbac_2787: preprotein translocase, SecE subunit [K03073]
- Dbac_0881: preprotein translocase, SecG subunit [K03075]
- Dbac_2754: preprotein translocase, SecY subunit [K03076]
- Dbac_0680: preprotein translocase, YajC subunit [K03210]
- Dbac_3157: 60 kDa inner membrane insertion protein [K03217]
- Dbac_1343: SecA DEAD domain protein [K03070; EC 7.4.2.8]
- Dbac_3318: preprotein translocase, SecA subunit [K03070; EC 7.4.2.8]
- Dbac_0390: signal recognition particle-docking protein FtsY [K03110]
- Dbac_3304: signal recognition particle protein [K03106; EC 3.6.5.4]
- Dbac_0399: twin-arginine translocation protein, TatA/E family subunit [K03116]
- Dbac_2259: twin-arginine translocation protein, TatA/E family subunit [K03116]
- Dbac_2495: twin-arginine translocation protein, TatB subunit [K03117]
- Dbac_2494: Sec-independent protein translocase, TatC subunit [K03118]
- Dbac_1670: von Willebrand factor type A [K11912; EC 2.7.11.1]
